Organism: Spathaspora passalidarum NRRL Y-27907. Proteins placed by automatic annotation (unreviewed entries).

Other members. Genes: SPAPADRAFT_47769 (G3ADV7), SPAPADRAFT_62332 (G3ARC4), SPAPADRAFT_142051 (G3ATA0)

Pathway: protein sumoylation (protein modification) in Spathaspora passalidarum NRRL Y-27907.
